Organism: Candida maltosa Xu316. Proteins placed by automatic annotation (unreviewed entries).

Member: tRNA (guanine(46)-N(7))-methyltransferase (EC 2.1.1.33). Genes: TRM8 (G210_3832, M3J247)
  guanosine(46) in tRNA + S-adenosyl-L-methionine = N(7)-methylguanosine(46) in tRNA + S-adenosyl-L-homocysteine [RHEA:42708]

Pathway: N(7)-methylguanine-tRNA biosynthesis (trna modification) in Candida maltosa Xu316.
